One subsystem of EMBL GEMs Spirosoma luteum DSM 19990, a genome-scale metabolic model of Spirosoma luteum DSM 19990: 34 reactions and 24 genes.
The model file names no subsystems; reactions are grouped by the subsystem or pathway that their identifiers have in BiGG, VMH, KEGG or MetaCyc, so a group may be only a fragment of its pathway.

1. D-alanine-D-alanine dipeptidase, EC 3.4.13.22
   D-Alanyl-D-alanine + H2O => 2 D-Alanine  (cytosol)
   Genes: WP_018622118.1

2. L-alanyl-gamma-glutamate epimerase, EC 5.1.1.20
   L-alanine-D-glutamate <=> L-alanine-L-glutamate  (cytosol)
   Genes: WP_018617581.1 or WP_018617989.1

3. L-alanyl-gamma-L-glutamate peptidase, EC 3.4.13.18
   L-alanine-L-glutamate + H2O => L-Alanine + L-Glutamate  (cytosol)
   Genes: WP_018620551.1

4. Murein D,D-endopeptidase (murein5px4p) (periplasm)
   H2O + Two disacharide linked murein units, pentapeptide crosslinked tetrapeptide (A2pm->D-ala) (middle of chain) => Two linked disacharide pentapeptide and tetrapeptide murein units (uncrosslinked, middle of chain)  (periplasm)
   Genes: WP_018618841.1 or WP_018621265.1

5. Murein D,D-endopeptidase (murein4px4px4p) (periplasm)
   H2O + Three disacharide linked murein units (tetrapeptide crosslinked tetrapeptide (A2pm->D-ala) & tetrapeptide corsslinked tetrapeptide (A2pm->D-ala)) (middle of chain) => Three disacharide linked murein units (tetrapeptide crosslinked tetrapeptide (A2pm->D-ala), one uncrosslinked tetrapaptide) (middle of chain)  (periplasm)
   Genes: WP_018618841.1 or WP_018621265.1

6. Murein lytic transglycosylase (murein4px4p4p) (periplasm)
   Three disacharide linked murein units (tetrapeptide crosslinked tetrapeptide (A2pm->D-ala), one uncrosslinked tetrapaptide) (middle of chain) => N-Acetyl-D-glucosamine(anhydrous)N-Acetylmuramyl-tetrapeptide + Two disacharide linked murein units, tetrapeptide corsslinked tetrapeptide (A2pm->D-ala) (middle of chain)  (periplasm)
   Genes: WP_018620518.1 or WP_018623013.1

7. N-Acetyl-D-glucosamine(anhydrous)N-Acetylmuramyl-tetrapeptide amidase (periplasm)
   N-Acetyl-D-glucosamine(anhydrous)N-Acetylmuramyl-tetrapeptide + H2O => L-alanine-D-glutamate-meso-2,6-diaminoheptanedioate-D-alanine + N-Acetyl-D-glucosamine(anhydrous)N-Acetylmuramic acid  (periplasm)
   Genes: WP_018617670.1

8. Tetrapeptide (LalaDgluMdapDala) transport via ABC system (periplasm)
   ATP [cytosol] + H2O [cytosol] + L-alanine-D-glutamate-meso-2,6-diaminoheptanedioate-D-alanine [periplasm] => L-alanine-D-glutamate-meso-2,6-diaminoheptanedioate-D-alanine [cytosol] + ADP [cytosol] + H+ [cytosol] + Phosphate [cytosol]

9. Tetrapeptide L,D-carboxypeptidase
   L-alanine-D-glutamate-meso-2,6-diaminoheptanedioate-D-alanine + H2O => L-alanine-D-glutamate-meso-2,6-diaminoheptanedioate + D-Alanine  (cytosol)
   Genes: WP_018618383.1 or WP_018622929.1

10. UDP-N-acetylmuramate:L-alanyl-gamma-D-glutamyl-meso-diaminopimelate ligase
   L-alanine-D-glutamate-meso-2,6-diaminoheptanedioate + ATP + UDP-N-acetylmuramate => ADP + H+ + Phosphate + UDP-N-acetylmuramoyl-L-alanyl-D-gamma-glutamyl-meso-2,6-diaminopimelate  (cytosol)
   Genes: WP_018617542.1

11. UDP-N-acetylmuramate:L-alanyl-gamma-D-glutamyl-meso-diaminopimelate-D-alanine ligase
   L-alanine-D-glutamate-meso-2,6-diaminoheptanedioate-D-alanine + ATP + UDP-N-acetylmuramate => ADP + H+ + Phosphate + UDP-N-acetylmuramoyl-L-alanyl-D-gamma-glutamyl-meso-2,6-diaminopimelate-D-alanine  (cytosol)
   Genes: WP_018617542.1

12. UDP-N-acetylmuramoyl-L-alanyl-D-gamma-glutamyl-meso-2,6-diaminopimelate-D-alanine L,D-carboxypeptidase
   H2O + UDP-N-acetylmuramoyl-L-alanyl-D-gamma-glutamyl-meso-2,6-diaminopimelate-D-alanine => D-Alanine + UDP-N-acetylmuramoyl-L-alanyl-D-gamma-glutamyl-meso-2,6-diaminopimelate  (cytosol)
   Genes: WP_018618383.1 or WP_018622929.1

13. GlcNAc-anhMurNAc transport in via proton symport (periplasm)
   N-Acetyl-D-glucosamine(anhydrous)N-Acetylmuramic acid [periplasm] + H+ [periplasm] => N-Acetyl-D-glucosamine(anhydrous)N-Acetylmuramic acid [cytosol] + H+ [cytosol]
   Genes: WP_018617594.1

14. N-Acetyl-D-glucosamine(anhydrous)N-Acetylmuramyl beta -1,4-N-acetylglucosaminidase
   N-Acetyl-D-glucosamine(anhydrous)N-Acetylmuramic acid + H2O => N-Acetyl-D-glucosamine + 1,6-anhydrous-N-Acetylmuramate  (cytosol)
   Genes: WP_018618528.1 or WP_026260911.1

15. N-acetylglucosamine kinase, EC 2.7.1.59
   N-Acetyl-D-glucosamine + ATP => N-Acetyl-D-glucosamine 6-phosphate + ADP + H+  (cytosol)

16. 1,6-anhydrous-N-Acetylmuramate kinase
   1,6-anhydrous-N-Acetylmuramate + ATP + H2O => N-acetylmuramate 6-phosphate + ADP + H+  (cytosol)
   Genes: WP_018618766.1

17. GlcNAc-anhMurNAc tetrapeptide transport in via proton symport (periplasm)
   N-Acetyl-D-glucosamine(anhydrous)N-Acetylmuramyl-tetrapeptide [periplasm] + H+ [periplasm] => N-Acetyl-D-glucosamine(anhydrous)N-Acetylmuramyl-tetrapeptide [cytosol] + H+ [cytosol]
   Genes: WP_018617594.1

18. N-Acetyl-D-glucosamine(anhydrous)N-Acetylmuramyl-tetrapeptide amidase
   N-Acetyl-D-glucosamine(anhydrous)N-Acetylmuramyl-tetrapeptide + H2O => L-alanine-D-glutamate-meso-2,6-diaminoheptanedioate-D-alanine + N-Acetyl-D-glucosamine(anhydrous)N-Acetylmuramic acid  (cytosol)
   Genes: WP_018617670.1

19. N-Acetyl-D-glucosamine(anhydrous)N-Acetylmuramyl-tetrapeptide L,D-carboxypeptidase
   N-Acetyl-D-glucosamine(anhydrous)N-Acetylmuramyl-tetrapeptide + H2O => D-Alanine + N-Acetyl-D-glucosamine(anhydrous)N-Acetylmuramyl-tripeptide  (cytosol)
   Genes: WP_018618383.1 or WP_018622929.1

20. N-Acetyl-D-glucosamine(anhydrous)N-Acetylmuramyl-tripeptide amidase
   N-Acetyl-D-glucosamine(anhydrous)N-Acetylmuramyl-tripeptide + H2O => L-alanine-D-glutamate-meso-2,6-diaminoheptanedioate + N-Acetyl-D-glucosamine(anhydrous)N-Acetylmuramic acid  (cytosol)
   Genes: WP_018617670.1

21. N-Acetyl-D-glucosamine(anhydrous)N-Acetylmuramyl-tripeptide beta -1,4-N-acetylglucosaminidase
   N-Acetyl-D-glucosamine(anhydrous)N-Acetylmuramyl-tripeptide + H2O => N-Acetyl-D-glucosamine + 1,6-anhydrous-N-Acetylmuramyl-tripeptide  (cytosol)
   Genes: WP_018618528.1 or WP_026260911.1

22. Anhydrous-N-Acetylmuramyl-tripeptide amidase
   1,6-anhydrous-N-Acetylmuramyl-tripeptide + H2O => L-alanine-D-glutamate-meso-2,6-diaminoheptanedioate + 1,6-anhydrous-N-Acetylmuramate  (cytosol)
   Genes: WP_018617670.1

23. N-Acetyl-D-glucosamine(anhydrous)N-Acetylmuramyl-tetrapeptide beta -1,4-N-acetylglucosaminidase
   N-Acetyl-D-glucosamine(anhydrous)N-Acetylmuramyl-tetrapeptide + H2O => N-Acetyl-D-glucosamine + 1,6-anhydrous-N-Acetylmuramyl-tetrapeptide  (cytosol)
   Genes: WP_018618528.1 or WP_026260911.1

24. Anhydrous-N-Acetylmuramyl-tetrapeptide amidase
   1,6-anhydrous-N-Acetylmuramyl-tetrapeptide + H2O => L-alanine-D-glutamate-meso-2,6-diaminoheptanedioate-D-alanine + 1,6-anhydrous-N-Acetylmuramate  (cytosol)
   Genes: WP_018617670.1

25. Anhydrous-N-Acetylmuramyl-tetrapeptide L,D-carboxypeptidase
   1,6-anhydrous-N-Acetylmuramyl-tetrapeptide + H2O => D-Alanine + 1,6-anhydrous-N-Acetylmuramyl-tripeptide  (cytosol)
   Genes: WP_018618383.1 or WP_018622929.1

26. Murein D,D-endopeptidase (murein4px4p) (periplasm)
   H2O + Two disacharide linked murein units, tetrapeptide corsslinked tetrapeptide (A2pm->D-ala) (middle of chain) => Two linked disacharide tetrapeptide murein units (uncrosslinked, middle of chain)  (periplasm)
   Genes: WP_018618841.1 or WP_018621265.1

27. Murein lytic transglycosylase (murein4p4p) (periplasm)
   Two linked disacharide tetrapeptide murein units (uncrosslinked, middle of chain) => 2 N-Acetyl-D-glucosamine(anhydrous)N-Acetylmuramyl-tetrapeptide  (periplasm)
   Genes: WP_018620518.1 or WP_018623013.1

28. Murein L,D-endopeptidase (murein3px3p) (periplasm)
   H2O + Two disacharide linked murein units, tripeptide crosslinked tripeptide (A2pm->A2pm) (middle of chain) => Two linked disacharide tripeptide murein units (uncrosslinked, middle of chain)  (periplasm)
   Genes: WP_018617854.1 or WP_018617855.1 or WP_018618171.1 or WP_018620077.1 or WP_018620592.1 or WP_018621908.1 or WP_018622603.1 or WP_026261113.1

29. Murein lytic transglycosylase (murein3p3p) (periplasm)
   Two linked disacharide tripeptide murein units (uncrosslinked, middle of chain) => 2 N-Acetyl-D-glucosamine(anhydrous)N-Acetylmuramyl-tripeptide  (periplasm)
   Genes: WP_018620518.1 or WP_018623013.1

30. N-Acetyl-D-glucosamine(anhydrous)N-Acetylmuramyl-tripeptide amidase (periplasm)
   N-Acetyl-D-glucosamine(anhydrous)N-Acetylmuramyl-tripeptide + H2O => L-alanine-D-glutamate-meso-2,6-diaminoheptanedioate + N-Acetyl-D-glucosamine(anhydrous)N-Acetylmuramic acid  (periplasm)
   Genes: WP_018617670.1

31. Tripeptide (LalaDgluMdap) transport via ABC system (periplasm)
   ATP [cytosol] + H2O [cytosol] + L-alanine-D-glutamate-meso-2,6-diaminoheptanedioate [periplasm] => L-alanine-D-glutamate-meso-2,6-diaminoheptanedioate [cytosol] + ADP [cytosol] + H+ [cytosol] + Phosphate [cytosol]

32. GlcNAc-anhMurNAc tripeptide transport in via proton symport (periplasm)
   N-Acetyl-D-glucosamine(anhydrous)N-Acetylmuramyl-tripeptide [periplasm] + H+ [periplasm] => N-Acetyl-D-glucosamine(anhydrous)N-Acetylmuramyl-tripeptide [cytosol] + H+ [cytosol]
   Genes: WP_018617594.1

33. Murein L,D-endopeptidase (murein5px3p) (periplasm)
   H2O + Two disacharide linked murein units, pentapeptide corsslinked tripeptide (A2pm->A2pm) (middle of chain) => Two linked disacharide pentapeptide and tripeptide murein units (uncrosslinked, middle of chain)  (periplasm)
   Genes: WP_018617854.1 or WP_018617855.1 or WP_018618171.1 or WP_018620077.1 or WP_018620592.1 or WP_018621908.1 or WP_018622603.1 or WP_026261113.1

34. Murein lytic transglycosylase (murein4p3p) (periplasm)
   Two linked disacharide tetrapeptide and tripeptide murein units (uncrosslinked, middle of chain) => N-Acetyl-D-glucosamine(anhydrous)N-Acetylmuramyl-tripeptide + N-Acetyl-D-glucosamine(anhydrous)N-Acetylmuramyl-tetrapeptide  (periplasm)
   Genes: WP_018620518.1 or WP_018623013.1

Subsystem: Murein Recycling